Organism: Sequoiadendron giganteum
Source: MapMan bin assignment (PLAZA 5.0)

Hydrolase acting on ester bond (42):
SEGI_01174, SEGI_01806, SEGI_02077, SEGI_03583, SEGI_06239, SEGI_06315, SEGI_07331, SEGI_08017, SEGI_08918, SEGI_08969, SEGI_10016, SEGI_13354, SEGI_13484, SEGI_14234, SEGI_15580, SEGI_17226, SEGI_17490, SEGI_18327, SEGI_18943, SEGI_19911, SEGI_20154, SEGI_20258, SEGI_20349, SEGI_20525, SEGI_20719,
SEGI_24278, SEGI_24326, SEGI_25426, SEGI_25472, SEGI_26184, SEGI_26743, SEGI_26749, SEGI_28193, SEGI_28657, SEGI_31639, SEGI_35043, SEGI_37438, SEGI_37785, SEGI_38487, SEGI_40253, SEGI_41082, SEGI_41525

Glycosylase (238):
SEGI_08738, SEGI_04906, SEGI_00610, SEGI_26836, SEGI_05546, SEGI_12871, SEGI_09555, SEGI_08701, SEGI_02729, SEGI_23623, SEGI_39317, SEGI_40971, SEGI_11086, SEGI_39403, SEGI_12332, SEGI_12511, SEGI_12553, SEGI_09559, SEGI_02557, SEGI_10825, SEGI_19265, SEGI_27499, SEGI_16815, SEGI_19983, SEGI_18620,
SEGI_37176, SEGI_33609, SEGI_41189, SEGI_14056, SEGI_02019, SEGI_08630, SEGI_20490, SEGI_35370, SEGI_01222, SEGI_31325, SEGI_41489, SEGI_35009, SEGI_22526, SEGI_35173, SEGI_22960, SEGI_24343, SEGI_14171, SEGI_18319, SEGI_30111, SEGI_10587, SEGI_40070, SEGI_31597, SEGI_40652, SEGI_22601, SEGI_32184,
SEGI_35959, SEGI_22602, SEGI_01438, SEGI_12837, SEGI_39332, SEGI_00812, SEGI_31510, SEGI_22303, SEGI_13067, SEGI_28378, SEGI_27399, SEGI_31861, SEGI_35176, SEGI_00234, SEGI_16636, SEGI_26413, SEGI_31452, SEGI_20736, SEGI_40159, SEGI_29528, SEGI_12612, SEGI_39046, SEGI_28131, SEGI_09466, SEGI_24949,
SEGI_19622, SEGI_32319, SEGI_08379, SEGI_17964, SEGI_21827, SEGI_01297, SEGI_05781, SEGI_25652, SEGI_10309, SEGI_31744, SEGI_27603, SEGI_05617, SEGI_12397, SEGI_17025, SEGI_32440, SEGI_09928, SEGI_24416, SEGI_26903, SEGI_01946, SEGI_11170, SEGI_15681, SEGI_36639, SEGI_33016, SEGI_28466, SEGI_18165,
SEGI_09726, SEGI_28825, SEGI_23841, SEGI_30242, SEGI_03089, SEGI_20866, SEGI_23084, SEGI_37717, SEGI_14241, SEGI_32326, SEGI_19465, SEGI_27126, SEGI_18887, SEGI_37999, SEGI_01974, SEGI_09480, SEGI_30486, SEGI_29980, SEGI_35161, SEGI_16376, SEGI_36422, SEGI_25982, SEGI_10971, SEGI_11992, SEGI_38961,
SEGI_16313, SEGI_37338, SEGI_29587, SEGI_30961, SEGI_03723, SEGI_23057, SEGI_05794, SEGI_13980, SEGI_31490, SEGI_29037, SEGI_09182, SEGI_14949, SEGI_17692, SEGI_19971, SEGI_04257, SEGI_34950, SEGI_14180, SEGI_20806, SEGI_09465, SEGI_31857, SEGI_02816, SEGI_06121, SEGI_29785, SEGI_19011, SEGI_24605,
SEGI_33539, SEGI_12020, SEGI_41413, SEGI_33710, SEGI_02578, SEGI_10522, SEGI_02647, SEGI_28112, SEGI_38679, SEGI_18415, SEGI_16398, SEGI_09690, SEGI_12942, SEGI_02668, SEGI_15927, SEGI_14081, SEGI_28395, SEGI_11977, SEGI_41535, SEGI_10077, SEGI_19375, SEGI_19870, SEGI_05039, SEGI_18492, SEGI_21096,
SEGI_27376, SEGI_39035, SEGI_10301, SEGI_24395, SEGI_11968, SEGI_25613, SEGI_13706, SEGI_18963, SEGI_18758, SEGI_37613, SEGI_35380, SEGI_32137, SEGI_10574, SEGI_12811, SEGI_07386, SEGI_00647, SEGI_18050, SEGI_10520, SEGI_28178, SEGI_03683, SEGI_08772, SEGI_03299, SEGI_20176, SEGI_22425, SEGI_24300,
SEGI_04373, SEGI_07687, SEGI_08336, SEGI_26146, SEGI_12926, SEGI_09081, SEGI_37430, SEGI_24982, SEGI_17256, SEGI_06694, SEGI_00636, SEGI_15906, SEGI_02772, SEGI_14820, SEGI_21435, SEGI_22610, SEGI_18414, SEGI_15983, SEGI_27883, SEGI_03189, SEGI_19026, SEGI_10789, SEGI_40574, SEGI_01890, SEGI_12887,
SEGI_25109, SEGI_14488, SEGI_18507, SEGI_13775, SEGI_20305, SEGI_03291, SEGI_25789, SEGI_37529, SEGI_12288, SEGI_22808, SEGI_00836, SEGI_15133, SEGI_31358

Hydrolase acting on peptide bond (37):
SEGI_01835, SEGI_39019, SEGI_33425, SEGI_26860, SEGI_32102, SEGI_23792, SEGI_12485, SEGI_00894, SEGI_09010, SEGI_26092, SEGI_25582, SEGI_24593, SEGI_25930, SEGI_30693, SEGI_23584, SEGI_38583, SEGI_36589, SEGI_13363, SEGI_27228, SEGI_06193, SEGI_05453, SEGI_24637, SEGI_37453, SEGI_35611, SEGI_15231,
SEGI_20060, SEGI_17470, SEGI_37307, SEGI_03489, SEGI_11398, SEGI_18957, SEGI_10038, SEGI_23664, SEGI_11372, SEGI_27591, SEGI_00820, SEGI_02889

Hydrolase acting on carbon-nitrogen bond, other than peptide bond (5):
SEGI_37198, SEGI_24926, SEGI_13605, SEGI_28449, SEGI_41008

Hydrolase acting on acid anhydride (21):
SEGI_09208, SEGI_03330, SEGI_12950, SEGI_17043, SEGI_10279, SEGI_34319, SEGI_09002, SEGI_38274, SEGI_13131, SEGI_02641, SEGI_18122, SEGI_32624, SEGI_07141, SEGI_39302, SEGI_37807, SEGI_00344, SEGI_09236, SEGI_28713, SEGI_25619, SEGI_33888, SEGI_13188

MapMan bin: Enzyme classification > EC_3 hydrolases
Identifier: 50.3
Parent bin: Enzyme classification
Child terms with annotated genes: Enzyme classification > EC_3 hydrolases > EC_3.1 hydrolase acting on ester bond (42); Enzyme classification > EC_3 hydrolases > EC_3.2 glycosylase (238); Enzyme classification > EC_3 hydrolases > EC_3.4 hydrolase acting on peptide bond (peptidase) (37); Enzyme classification > EC_3 hydrolases > EC_3.5 hydrolase acting on carbon-nitrogen bond, other than peptide bond (5); Enzyme classification > EC_3 hydrolases > EC_3.6 hydrolase acting on acid anhydride (21)
